Threonine and Lysine Metabolism in Tepidimonas taiwanensis VT154 175
Subsystem of EMBL GEMs Tepidimonas taiwanensis VT154 175, a genome-scale metabolic model of Tepidimonas taiwanensis VT154 175. It holds 13 reactions and 13 genes.
The model file names no subsystems; reactions are grouped by the subsystem or pathway that their identifiers have in BiGG, VMH, KEGG or MetaCyc, so a group may be only a fragment of its pathway.

1. Aspartate-semialdehyde dehydrogenase (ASAD), EC 1.2.1.11
   L-Aspartate 4-semialdehyde + NADP+ + Phosphate <-> 4-Phospho-L-aspartate + H+ + NADPH  (cytosol)
   Genes: WP_043703790.1

2. Aspartate kinase (ASPK), EC 2.7.2.4
   L-Aspartate + ATP <-> 4-Phospho-L-aspartate + ADP  (cytosol)
   Genes: WP_043701395.1

3. L-allo-threonine dehydrogenase (ATHRDHr), EC 1.1.1.381
   L-Allo-threonine + NADP+ <-> L-2-Amino-3-oxobutanoate + H+ + NADPH  (cytosol)

4. Dihydrodipicolinate synthase (DHDPS)
   L-Aspartate 4-semialdehyde + Pyruvate -> 2,3-Dihydrodipicolinate + H+ + 2 H2O  (cytosol)
   Genes: WP_043699867.1

5. Dihydrodipicolinate reductase (NADPH) (DHDPRy), EC 1.3.1.26
   2,3-Dihydrodipicolinate + H+ + NADPH -> NADP+ + 2,3,4,5-Tetrahydrodipicolinate  (cytosol)
   Genes: WP_043702297.1

6. Tetrahydrodipicolinate succinylase (THDPS), EC 2.3.1.117
   H2O + Succinyl-CoA + 2,3,4,5-Tetrahydrodipicolinate -> CoA + N-Succinyl-2-L-amino-6-oxoheptanedioate  (cytosol)
   Genes: WP_043703486.1

7. Succinyldiaminopimelate transaminase (SDPTA), EC 2.6.1.17
   2-Oxoglutarate + N-Succinyl-LL-2,6-diaminoheptanedioate <-> L-Glutamate + N-Succinyl-2-L-amino-6-oxoheptanedioate  (cytosol)
   Genes: WP_043703484.1

8. Homoserine kinase (HSK), EC 2.7.1.39
   ATP + L-Homoserine -> ADP + H+ + O-Phospho-L-homoserine  (cytosol)
   Genes: WP_043699110.1

9. Threonine synthase (THRS), EC 4.2.3.1
   H2O + O-Phospho-L-homoserine -> Phosphate + L-Threonine  (cytosol)
   Genes: WP_043699991.1

10. Succinyl-diaminopimelate desuccinylase (SDPDS), EC 3.5.1.18
   H2O + N-Succinyl-LL-2,6-diaminoheptanedioate -> LL-2,6-Diaminoheptanedioate + Succinate  (cytosol)
   Genes: WP_043703488.1 or WP_052231652.1

11. Diaminopimelate epimerase (DAPE), EC 5.1.1.7
   LL-2,6-Diaminoheptanedioate <-> Meso-2,6-Diaminoheptanedioate  (cytosol)
   Genes: WP_043697962.1

12. Diaminopimelate decarboxylase (DAPDC), EC 4.1.1.20
   Meso-2,6-Diaminoheptanedioate + H+ -> CO2 + L-Lysine  (cytosol)
   Genes: WP_043703649.1

13. Lysine decarboxylase (LYSDC), EC 4.1.1.18
   H+ + L-Lysine -> 1,5-Diaminopentane + CO2  (cytosol)
   Genes: WP_043702525.1